A KEGG organism pathway
Organism: Girardinichthys multiradiatus (darkedged splitfin) (Eukaryotes > Animals > Fishes > other Teleostei)
Projected from a reference pathway through KEGG orthologs, so not all of it need apply to this organism.

Reaction sequence 1
1) L-Glutamate => 4-Aminobutanoate. L-Glutamate <=> 4-Aminobutanoate + CO2 (R00261, EC 4.1.1.15). Catalysed by glutamate decarboxylase: 124870115, gad1a (124871176), gad2 (124857954).
2) 4-Aminobutanoate <=> Succinate semialdehyde. 4-Aminobutanoate + 2-Oxoglutarate <=> Succinate semialdehyde + L-Glutamate (R01648, EC 2.6.1.19). Catalysed by 4-aminobutyrate aminotransferase / (S)-3-amino-2-methylpropionate transaminase: 124864637, 124862668.
3) Succinate semialdehyde => Succinate. Succinate semialdehyde + NAD+ + H2O <=> Succinate + NADH + H+ (R00713, EC 1.2.1.24). Catalysed by succinate-semialdehyde dehydrogenase: aldh5a1 (124864275).

Reaction sequence 2 (genes listed for only part of it)
1) Acetyl-CoA <=> Acetoacetyl-CoA. 2 Acetyl-CoA <=> CoA + Acetoacetyl-CoA (R00238, EC 2.3.1.9). Catalysed by acetyl-CoA C-acetyltransferase: acat1 (124875997), acat2 (124882126).
2) Acetoacetyl-CoA + Acetyl-CoA => (S)-3-Hydroxy-3-methylglutaryl-CoA. (S)-3-Hydroxy-3-methylglutaryl-CoA + CoA <=> Acetyl-CoA + H2O + Acetoacetyl-CoA (R01978, EC 2.3.3.10). Catalysed by hydroxymethylglutaryl-CoA synthase: hmgcs1 (124872984).
3) (S)-3-Hydroxy-3-methylglutaryl-CoA => Acetoacetate + Acetyl-CoA. (S)-3-Hydroxy-3-methylglutaryl-CoA <=> Acetyl-CoA + Acetoacetate (R01360, EC 4.1.3.4). Catalysed by hydroxymethylglutaryl-CoA lyase: hmgcl (124855707), hmgcll1 (124858732).
4) Acetoacetate <=> (R)-3-Hydroxybutanoate. (R)-3-Hydroxybutanoate + NAD+ <=> Acetoacetate + NADH + H+ (R01361, EC 1.1.1.30). Catalysed by 3-hydroxybutyrate dehydrogenase: bdh1 (124857863).
5) From the product of step 3: Acetoacetate => Acetone. Reaction R01366. No gene is listed for this step.

Further reactions
  Acetoacetate <=> Acetoacetyl-CoA. Succinyl-CoA + Acetoacetate <=> Succinate + Acetoacetyl-CoA (R00410, EC 2.8.3.5). Catalysed by 3-oxoacid CoA-transferase: oxct1a (124877718).
  Acetoacetate => Acetoacetyl-CoA. ATP + Acetoacetate + CoA <=> AMP + Diphosphate + Acetoacetyl-CoA (R01357, EC 6.2.1.16). Catalysed by acetoacetyl-CoA synthetase: aacs (124878418).
  Butanoyl-CoA => Crotonoyl-CoA. Butanoyl-CoA + FAD <=> FADH2 + Crotonoyl-CoA (R01175, EC 1.3.8.1). Catalysed by butyryl-CoA dehydrogenase: acads (124872615).
  Crotonoyl-CoA <=> (S)-3-Hydroxybutanoyl-CoA. (S)-3-Hydroxybutanoyl-CoA <=> Crotonoyl-CoA + H2O (R03026, EC 4.2.1.17). Catalysed by enoyl-CoA hydratase: echs1 (124859334); enoyl-CoA hydratase / 3-hydroxyacyl-CoA dehydrogenase / 3,2-trans-enoyl-CoA isomerase: ehhadh (124871138); enoyl-CoA hydratase / long-chain 3-hydroxyacyl-CoA dehydrogenase: hadhab (124856057).
  (S)-3-Hydroxybutanoyl-CoA <=> Acetoacetyl-CoA. (S)-3-Hydroxybutanoyl-CoA + NAD+ <=> Acetoacetyl-CoA + NADH + H+ (R01975, EC 1.1.1.35). Catalysed by 3-hydroxyacyl-CoA dehydrogenase: hadh (124869019); enoyl-CoA hydratase / 3-hydroxyacyl-CoA dehydrogenase / 3,2-trans-enoyl-CoA isomerase: ehhadh.
  2-Oxoglutarate => 2-Hydroxyglutarate. 2-Hydroxyglutarate + FAD <=> 2-Oxoglutarate + FADH2 (R03534, EC 1.1.99.2). Catalysed by 2-hydroxyglutarate dehydrogenase: l2hgdh (124855285).

Compounds on the reference map, across all species
Pyruvate; Acetyl-CoA; L-Glutamate; 2-Oxoglutarate; Succinate; Succinyl-CoA; Fumarate; Methanol; Butanoyl-CoA; Acetoacetate; Acetone; Succinate semialdehyde; Butanoic acid; Acetoacetyl-CoA; 4-Aminobutanoate; (S)-3-Hydroxy-3-methylglutaryl-CoA; (R)-Malate; Diacetyl; (R)-Acetoin; Crotonoyl-CoA; 4-Hydroxybutanoic acid; (R)-3-Hydroxybutanoate; (S)-3-Hydroxybutanoyl-CoA; Maleic acid; Butanal; (S)-Acetoin; Propan-2-ol; Vinylacetyl-CoA; Glutaconyl-1-CoA; Butanoylphosphate; 2-Hydroxyglutarate; (R,R)-Butane-2,3-diol; (S,S)-Butane-2,3-diol; 2-Hydroxyglutaryl-CoA; (R)-3-Hydroxybutanoyl-CoA; (R)-3-((R)-3-Hydroxybutanoyloxy)butanoate; (S)-2-Acetolactate; 1-Butanol; Poly-beta-hydroxybutyrate; 3-Butynoate; 3-Butyn-1-al; 3-Butyn-1-ol; 4-Hydroxybutyryl-CoA; Methyl acetate; meso-2,3-Butanediol; Propane; Butane

This pathway is Butanoate metabolism - Girardinichthys multiradiatus (darkedged splitfin).
KEGG pathway gmu00650
Class: Metabolism > Carbohydrate metabolism

Modules complete in this genome
  GABA (gamma-Aminobutyrate) shunt (M00027)

Related pathways
  Glycolysis / Gluconeogenesis; Citrate cycle (TCA cycle); Alanine, aspartate and glutamate metabolism; Arginine and proline metabolism; Pyruvate metabolism; Vitamin B6 metabolism
